Organism: Vibrio algicola. Proteins placed by automatic annotation (unreviewed entries).

Sub-pathway: GMP from XMP (L-Gln route)
Step 1 of 1: GMP synthase (glutamine-hydrolyzing) (EC 6.3.5.2). Genes: guaA (GFB47_08660, A0A5Q0TJB7)
  XMP + L-glutamine + ATP + H2O = GMP + L-glutamate + AMP + diphosphate + 2 H(+) [RHEA:11680]

Pathway: GMP biosynthesis (purine metabolism) in Vibrio algicola.
